MapMan bin: Protein homeostasis > ubiquitin-proteasome system > N-degron pathways > Pro/N-degron pathway > GID ubiquitination complex
Species: Punica granatum
Database: MapMan bin assignment (PLAZA 5.0)
Identifier: 19.2.1.3.1
Parent bin: Protein homeostasis > ubiquitin-proteasome system > N-degron pathways > Pro/N-degron pathway
Child terms with annotated genes: Protein homeostasis > ubiquitin-proteasome system > N-degron pathways > Pro/N-degron pathway > GID ubiquitination complex > component RanBPM/GID1 (1); Protein homeostasis > ubiquitin-proteasome system > N-degron pathways > Pro/N-degron pathway > GID ubiquitination complex > ubiquitin ligase component GID2 (2); Protein homeostasis > ubiquitin-proteasome system > N-degron pathways > Pro/N-degron pathway > GID ubiquitination complex > ubiquitin-conjugating component GID3 (3); Protein homeostasis > ubiquitin-proteasome system > N-degron pathways > Pro/N-degron pathway > GID ubiquitination complex > N-recognin component GID4/GID10 (1); Protein homeostasis > ubiquitin-proteasome system > N-degron pathways > Pro/N-degron pathway > GID ubiquitination complex > component GID5 (1); Protein homeostasis > ubiquitin-proteasome system > N-degron pathways > Pro/N-degron pathway > GID ubiquitination complex > deubiquitinase component (GID6/UBP14) (1); Protein homeostasis > ubiquitin-proteasome system > N-degron pathways > Pro/N-degron pathway > GID ubiquitination complex > component GID7 (2); Protein homeostasis > ubiquitin-proteasome system > N-degron pathways > Pro/N-degron pathway > GID ubiquitination complex > component GID8 (1); Protein homeostasis > ubiquitin-proteasome system > N-degron pathways > Pro/N-degron pathway > GID ubiquitination complex > component GID9 (1)

Protein homeostasis > ubiquitin-proteasome system > N-degron pathways > Pro/N-degron pathway > GID ubiquitination complex > component RanBPM/GID1 (1):
PGR042G0234

Protein homeostasis > ubiquitin-proteasome system > N-degron pathways > Pro/N-degron pathway > GID ubiquitination complex > ubiquitin ligase component GID2 (2):
PGR102G1237 PGR142G0979

Protein homeostasis > ubiquitin-proteasome system > N-degron pathways > Pro/N-degron pathway > GID ubiquitination complex > ubiquitin-conjugating component GID3 (3):
- PGR031G3035
- PGR042G2788
- PGR044G2119

Protein homeostasis > ubiquitin-proteasome system > N-degron pathways > Pro/N-degron pathway > GID ubiquitination complex > N-recognin component GID4/GID10 (1):
PGR031G0341

Protein homeostasis > ubiquitin-proteasome system > N-degron pathways > Pro/N-degron pathway > GID ubiquitination complex > component GID5 (1):
PGR119G0430

Protein homeostasis > ubiquitin-proteasome system > N-degron pathways > Pro/N-degron pathway > GID ubiquitination complex > deubiquitinase component (GID6/UBP14) (1):
- PGR083G1074

Protein homeostasis > ubiquitin-proteasome system > N-degron pathways > Pro/N-degron pathway > GID ubiquitination complex > component GID7 (2):
- PGR042G3409
- PGR083G2127

Protein homeostasis > ubiquitin-proteasome system > N-degron pathways > Pro/N-degron pathway > GID ubiquitination complex > component GID8 (1):
- PGR042G2462

Protein homeostasis > ubiquitin-proteasome system > N-degron pathways > Pro/N-degron pathway > GID ubiquitination complex > component GID9 (1):
PGR044G2742
